Target: KMT2A
Organism: Homo sapiens
Evidence: text mining, prediction, high-throughput screens or automatic expansion of pathway diagrams; not curated as such by hand
Identifier: Q03164
Protein name: Histone-lysine N-methyltransferase 2A

Text-mined or predicted regulation:
1. CDK1 (Cyclin-dependent kinase 1) acts on KMT2A [NetworKIN; PMID 17570479]
2. CDK2 (Cyclin-dependent kinase 2) acts on KMT2A [NetworKIN; PMID 17570479]
3. GSK3B (Glycogen synthase kinase-3 beta) acts on KMT2A [NetworKIN; PMID 17570479]
4. MAPK14 (Mitogen-activated protein kinase 14) acts on KMT2A [NetworKIN; PMID 17570479]
5. KMT2A (Histone-lysine N-methyltransferase 2A) induces transcription of KMT2A [ExTRI, ReMap, DoRothEA confidence D; PMID 12453419, 24054986]
6. CREB1 (Cyclic AMP-responsive element-binding protein 1) induces transcription of KMT2A [GEREDB; PMID 11259575]
7. FOS (Protein c-Fos) regulates transcription of KMT2A [ENCODE-proximal, PAZAR, DoRothEA confidence D; PMID 20139302]
8. KAT6A (Histone acetyltransferase KAT6A) induces transcription of KMT2A [ExTRI; PMID 20581860]
9. NFKB1 complex induces transcription of KMT2A [ExTRI; PMID 24054986]
10. NFKB1+NFKB2 complex induces transcription of KMT2A [ExTRI; PMID 24054986]
11. NFKB1+REL complex induces transcription of KMT2A [ExTRI; PMID 24054986]
12. NFKB1+RELA complex induces transcription of KMT2A [ExTRI; PMID 24054986]
13. NFKB1+RELB complex induces transcription of KMT2A [ExTRI; PMID 24054986]
14. NFKB2 complex induces transcription of KMT2A [ExTRI; PMID 24054986]
15. NFKB2+REL complex induces transcription of KMT2A [ExTRI; PMID 24054986]
16. NFKB2+RELA complex induces transcription of KMT2A [ExTRI; PMID 24054986]
17. NFKB2+RELB complex induces transcription of KMT2A [ExTRI; PMID 24054986]
18. REL complex induces transcription of KMT2A [ExTRI; PMID 24054986]
19. RELA (Transcription factor p65) induces transcription of KMT2A [ExTRI; PMID 24054986]
20. RELA complex induces transcription of KMT2A [ExTRI; PMID 24054986]
21. RELA+RELB complex induces transcription of KMT2A [ExTRI; PMID 24054986]
22. RELB complex induces transcription of KMT2A [ExTRI; PMID 24054986]
23. REL+RELA complex induces transcription of KMT2A [ExTRI; PMID 24054986]
24. REL+RELB complex induces transcription of KMT2A [ExTRI; PMID 24054986]
25. SP1 (Transcription factor Sp1) induces transcription of KMT2A [ExTRI; PMID 11168597]
26. Transcription factors without a cited paper, each regulates transcription of KMT2A: ATF3 [ENCODE-proximal]; BRF2, GLYR1, KMT2B, LEF1, NFKB1, NFKB2, RELB, ZNF740 [ReMap, DoRothEA confidence D]; CTCF, E2F1, E2F4, EGR1, FOXA1, HNF4A, PRDM14, TAL1, ZNF263 [PAZAR, DoRothEA confidence D]; ETS1 [PAZAR, ReMap, DoRothEA confidence B]; FOXP1 [ARACNe-GTEx, PAZAR, DoRothEA confidence D]; TFAP2C [JASPAR, PAZAR, DoRothEA confidence C]
27. Phosphorylation at Ser2151 by CDK1 [KEA; PMID 17570479]
28. Phosphorylation at Ser2866 by CDK2 [KEA; PMID 17570479]; GSK3B [KEA; PMID 17570479]; MAPK14 [KEA; PMID 17570479]
29. Phosphorylation at Ser3036 by MAPK14 [KEA; PMID 17570479]
30. Phosphorylation at Ser3511 by CDK1 [KEA; PMID 17570479]; GSK3B [KEA; PMID 17570479]; MAPK14 [KEA; PMID 17570479]